UMP biosynthesis via de novo pathway in Venturia inaequalis

Class: Pyrimidine metabolism. Proteins placed by automatic annotation (unreviewed entries).

Sub-pathway: (S)-dihydroorotate from bicarbonate
Step 2 of 3: aspartate carbamoyltransferase (EC 2.1.3.2); carbamoyl-phosphate synthase (glutamine-hydrolyzing) (EC 6.3.5.5); carbamoyl-phosphate synthase (ammonia) (EC 6.3.4.16); glutaminase (EC 3.5.1.2). Genes: EG327_007996 (A0A8H3USY4)
  carbamoyl phosphate + L-aspartate = N-carbamoyl-L-aspartate + phosphate + H(+) [RHEA:20013]
  hydrogencarbonate + L-glutamine + 2 ATP + H2O = carbamoyl phosphate + L-glutamate + 2 ADP + phosphate + 2 H(+) [RHEA:18633]
  hydrogencarbonate + NH4(+) + 2 ATP = carbamoyl phosphate + 2 ADP + phosphate + 2 H(+) [RHEA:18029]
  L-glutamine + H2O = L-glutamate + NH4(+) [RHEA:15889]

Sub-pathway: orotate from (S)-dihydroorotate (quinone route)
Step 1 of 1: dihydroorotate dehydrogenase (quinone) (EC 1.3.5.2). Genes: EG327_009680 (A0A8H3U7E0)
  (S)-dihydroorotate + a quinone = orotate + a quinol [RHEA:30187]

Sub-pathway: UMP from orotate
Step 1 of 2: orotate phosphoribosyltransferase (EC 2.4.2.10). Genes: EG327_004792 (A0A8H3UIW4)
  orotidine 5'-phosphate + diphosphate = orotate + 5-phospho-alpha-D-ribose 1-diphosphate [RHEA:10380]

Not placed at a step:
Other members. Genes: EG327_005375 (A0A8H3VT94), EG327_001116 (A0A8H3Z9J4)
